Putative Transporters in Labrenzia alba CECT 7551
Subsystem of EMBL GEMs Labrenzia alba CECT 7551, a genome-scale metabolic model of Labrenzia alba CECT 7551. It holds 4 reactions and 2 genes.
The model file names no subsystems; reactions are grouped by the subsystem or pathway that their identifiers have in BiGG, VMH, KEGG or MetaCyc, so a group may be only a fragment of its pathway.

reaction | equation | compartment | EC | gene rule | PMID
D-galactarte transport via proton symport, reversible | D-Galactarate [extracellular space] + H+ [extracellular space] <-> D-Galactarate [cytosol] + H+ [cytosol] | several | - | - | -
D-glucarate transport via proton symport, reversible | D-Glucarate [extracellular space] + H+ [extracellular space] <-> D-Glucarate [cytosol] + H+ [cytosol] | several | - | - | -
4-aminobutyrate/glutamate antiport | 4-Aminobutanoate [cytosol] + L-Glutamate [extracellular space] <-> L-Glutamate [cytosol] + 4-Aminobutanoate [extracellular space] | several | - | WP_082436699.1 | -
3-phenylpropionate transport via proton symport, reversible | H+ [extracellular space] + Phenylpropanoate [extracellular space] <-> H+ [cytosol] + Phenylpropanoate [cytosol] | several | - | WP_055676290.1 | -

Genes: WP_082436699.1, WP_055676290.1